# Phenylalanine metabolism - Brevundimonas goettingensis
KEGG pathway bgoe00360
Organism: Brevundimonas goettingensis (Prokaryotes > Bacteria > Alphaproteobacteria > Brevundimonas)
Projected from a reference pathway through KEGG orthologs, so not all of it need apply to this organism.
Class: Metabolism > Amino acid metabolism

Reactions
- trans-Cinnamate => cis-3-(3-Carboxyethenyl)-3,5-cyclohexadiene-1,2-diol. trans-Cinnamate + Oxygen + NADH + H+ <=> cis-3-(3-Carboxyethenyl)-3,5-cyclohexadiene-1,2-diol + NAD+ (R06783, EC 1.14.12.19). Catalysed by 3-phenylpropionate/trans-cinnamate dioxygenase ferredoxin reductase component: IFJ75_03665.
- 2-Hydroxy-2,4-pentadienoate => 4-Hydroxy-2-oxopentanoate. 2-Hydroxy-2,4-pentadienoate + H2O <=> 4-Hydroxy-2-oxopentanoate (R02601, EC 4.2.1.80). Catalysed by 2-keto-4-pentenoate hydratase: IFJ75_02990.
- (3S)-3-Hydroxyadipyl-CoA => 3-Oxoadipyl-CoA. (3S)-3-Hydroxyadipyl-CoA + NAD+ <=> 3-Oxoadipyl-CoA + NADH + H+ (R06941, EC 1.1.1.157). Catalysed by 3-hydroxybutyryl-CoA dehydrogenase: IFJ75_16855.
- Phenylpropanoate => cis-3-(Carboxy-ethyl)-3,5-cyclo-hexadiene-1,2-diol. Phenylpropanoate + Oxygen + NADH + H+ <=> cis-3-(Carboxy-ethyl)-3,5-cyclo-hexadiene-1,2-diol + NAD+ (R06782, EC 1.14.12.19). Catalysed by 3-phenylpropionate/trans-cinnamate dioxygenase ferredoxin reductase component: IFJ75_03665.
- Phenylpyruvate <=> L-Phenylalanine. L-Phenylalanine + 2-Oxoglutarate <=> Phenylpyruvate + L-Glutamate (R00694, EC 2.6.1.1, 2.6.1.9). Catalysed by aspartate aminotransferase: IFJ75_09215; histidinol-phosphate aminotransferase: IFJ75_15015.
- D-Phenylalanine => Phenylpyruvate. D-Phenylalanine + H2O + Quinone <=> Phenylpyruvate + Ammonia + Hydroquinone (R01374, EC 1.4.5.1). Catalysed by D-amino-acid dehydrogenase: IFJ75_05210.
- Phenylpyruvate => 2-Hydroxyphenylacetate. Phenylpyruvate + Oxygen <=> 2-Hydroxyphenylacetate + CO2 (R01372, EC 1.13.11.27). Catalysed by 4-hydroxyphenylpyruvate dioxygenase: hppD (IFJ75_15080).
- D-Phenylalanine <=> Phenylpyruvate. D-Phenylalanine + 2-Oxoglutarate <=> Phenylpyruvate + D-Glutamate (R01582, EC 2.6.1.21). Catalysed by D-alanine transaminase: IFJ75_07735.
- 2-Phenylacetamide => Phenylacetic acid. 2-Phenylacetamide + H2O <=> Phenylacetic acid + Ammonia (R02540, EC 3.5.1.4). Catalysed by amidase: IFJ75_10235.
- L-Phenylalanine => 2-Phenylacetamide. L-Phenylalanine + Oxygen <=> 2-Phenylacetamide + CO2 (R00698, EC 1.11.1.21). Catalysed by catalase-peroxidase: katG (IFJ75_17670).
- Phenethylamine <=> Phenylacetaldehyde. Phenethylamine + Oxygen + H2O <=> Phenylacetaldehyde + Ammonia + Hydrogen peroxide (R02613, EC 1.4.3.4). Catalysed by monoamine oxidase: IFJ75_01810, IFJ75_17490.
- L-Phenylalanine => L-Tyrosine. Tetrahydrobiopterin + L-Phenylalanine + Oxygen <=> Dihydrobiopterin + L-Tyrosine + H2O (R01795, EC 1.14.16.1). Catalysed by phenylalanine-4-hydroxylase: IFJ75_03470.

Compounds on the reference map, across all species
Pyruvate; Acetyl-CoA; Succinate; L-Phenylalanine; L-Tyrosine; Acetaldehyde; Succinyl-CoA; Fumarate; Phenylpyruvate; trans-Cinnamate; Benzoyl-CoA; Phenylacetyl-CoA; 2-Hydroxy-2,4-pentadienoate; Phenylacetaldehyde; 4-Hydroxyphenylacetate; 3-(2-Hydroxyphenyl)propanoate; trans-2-Hydroxycinnamate; alpha-Oxo-benzeneacetic acid; 3-Oxoadipyl-CoA; D-Phenylalanine; 2-Phenylacetamide; 2-Hydroxy-3-phenylpropenoate; N-Acetyl-L-phenylalanine; 4-Hydroxy-2-oxopentanoate; 3-(2,3-Dihydroxyphenyl)propanoate; Phenylacetylglutamine; 2-Hydroxy-6-oxonona-2,4-diene-1,9-dioate; Phenethylamine; 3-Hydroxyphenylacetate; Phenylacetylglycine; Phenyllactate; Phenylpropanoate; 2-Hydroxyphenylacetate; Phenylethyl alcohol; 2,6-Dihydroxyphenylacetate; Phenylacetic acid; 3-(3-Hydroxyphenyl)propanoic acid; cis-3-(Carboxy-ethyl)-3,5-cyclo-hexadiene-1,2-diol; trans-3-Hydroxycinnamate; cis-3-(3-Carboxyethenyl)-3,5-cyclohexadiene-1,2-diol; trans-2,3-Dihydroxycinnamate; 2-Hydroxy-6-ketononatrienedioate; 5-Carboxy-2-pentenoyl-CoA; (3S)-3-Hydroxyadipyl-CoA; Phenylglyoxylyl-CoA; 3-Oxo-5,6-dehydrosuberyl-CoA; 3-Oxo-5,6-dehydrosuberyl-CoA semialdehyde; 2-Oxepin-2(3H)-ylideneacetyl-CoA; 2-(1,2-Epoxy-1,2-dihydrophenyl)acetyl-CoA

Related pathways
- Glycolysis / Gluconeogenesis; Citrate cycle (TCA cycle); Tyrosine metabolism; Benzoate degradation; Phenylalanine, tyrosine and tryptophan biosynthesis; Styrene degradation
